# Vesicle trafficking > post-Golgi trafficking > clathrin coated vesicle (CCV) machinery > AP-5 cargo adaptor complex > large subunit beta (AP5B)

Organism: Asparagus officinalis
Source: MapMan bin assignment (PLAZA 5.0)

Genes assigned to this bin (1):
- evm.TU.AsparagusV1_01.994.V1.1

Identifier: 22.3.1.6.2
Parent bin: Vesicle trafficking > post-Golgi trafficking > clathrin coated vesicle (CCV) machinery > AP-5 cargo adaptor complex
